Organism: Lachnospira pectinoschiza. Proteins placed by automatic annotation (unreviewed entries).

Sub-pathway: IMP from hypoxanthine
Step 1 of 1: hypoxanthine phosphoribosyltransferase (EC 2.4.2.8). Genes: SAMN05216544_1608 (A0A1G9XQU2)
  GMP + diphosphate = guanine + 5-phospho-alpha-D-ribose 1-diphosphate [RHEA:25424]
  IMP + diphosphate = hypoxanthine + 5-phospho-alpha-D-ribose 1-diphosphate [RHEA:17973]

Pathway: IMP biosynthesis via salvage pathway (purine metabolism) in Lachnospira pectinoschiza.
